superpathway of scopolin and esculin biosynthesis

Organism: Oryza nivara
Source: OnivaraCyc enzyme list, placed on PMN pathways by enzyme name (computationally predicted pathway/genome database)

Reactions in order:
[phenylpropanoid biosynthesis, initial reactions]
1. L-phenylalanine => trans-cinnamate + ammonium (EC 4.3.1.25, 4.3.1.24; PHENYLALANINE-AMMONIA-LYASE-RXN)
   enzyme: phenylalanine ammonia-lyase, encoded by ONIVA02G27060, ONIVA02G27090, ONIVA02G27120, ONIVA05G18200, ONIVA04G17220, ONIVA09G08040, ONIVA01G11010, ONIVA06G31320, ONIVA01G06780
2. H+ + trans-cinnamate + dioxygen + NADPH => H2O + NADP+ + 4-coumarate (EC 1.14.13.11; TRANS-CINNAMATE-4-MONOOXYGENASE-RXN)
   enzyme: cinnamate 4-hydroxylase, encoded by ONIVA05G12040, ONIVA08G14240, ONIVA08G14250, ONIVA01G40290
3. 4-coumarate => (E)-2,4-dihydroxycinnamate (EC 1; RXN-14167)
   no enzyme is linked to this step in the database
4. (E)-2,4-dihydroxycinnamate => (Z)-2,4-dihydroxycinnamate (EC 5.2; RXN-14166)
   no enzyme is linked to this step in the database
5. (Z)-2,4-dihydroxycinnamate => umbelliferone (RXN-14168)
   no enzyme is linked to this step in the database
6. umbelliferone => esculetin (RXN-14165)
   no enzyme is linked to this step in the database
7. S-adenosyl-L-methionine + esculetin => scopoletin + S-adenosyl-L-homocysteine + H+ (EC 2.1.1; RXN-13473)
   no enzyme is linked to this step in the database
8. H+ + 4-coumarate + NADPH + dioxygen => trans-caffeate + H2O + NADP+ (EC 1.14.14.96; RXN-1103)
   enzyme: 4-coumarte,NADPH:oxygen oxidoreductase (3-hydroxylating), encoded by ONIVA05G22030, ONIVA09G19940, ONIVA09G19950
   follows step 2
9. S-adenosyl-L-methionine + trans-caffeate => H+ + ferulate + S-adenosyl-L-homocysteine (EC 2.1.1.68; RXN-1104)
   enzyme: caffeate O-methyltransferase, encoded by ONIVA08G03390
10. ferulate + 2-oxoglutarate + dioxygen => (E)-6'-hydroxyferulate + succinate + CO2 (RXN-14071)
   no enzyme is linked to this step in the database
11. (E)-6'-hydroxyferulate => (Z)-6'-hydroxyferulate (EC 5.2; RXN-14070)
   no enzyme is linked to this step in the database
12. (Z)-6'-hydroxyferulate => scopoletin (RXN-14072)
   no enzyme is linked to this step in the database
13. UDP-α-D-glucose + scopoletin => H+ + scopolin + UDP (EC 2.4.1.128; SCOPOLETIN-GLUCOSYLTRANSFERASE-RXN)
   no enzyme is linked to this step in the database
   follows step 7
14. esculetin + D-glucopyranose <=> esculin + H2O (EC 2.4.1; RXN-13470)
   no enzyme is linked to this step in the database
   follows step 6

Genes (17): ONIVA02G27060, ONIVA02G27090, ONIVA02G27120, ONIVA05G18200, ONIVA04G17220, ONIVA09G08040, ONIVA01G11010, ONIVA06G31320, ONIVA01G06780, ONIVA05G12040, ONIVA08G14240, ONIVA08G14250, ONIVA01G40290, ONIVA05G22030, ONIVA09G19940, ONIVA09G19950, ONIVA08G03390

Identifier: PWY-7186
Synonyms: post-harvest physiological deterioration hydroxycoumarin and hydrocycoumarin glucoside biosynthesis; PPD hydroxycoumarin and hydrocycoumarin glucoside biosynthesis
Pathway class: Coumarins Biosynthesis
Sub-pathways: phenylpropanoid biosynthesis, initial reactions

Summary (from the reference record of this pathway):
General Background In cassava, rapid post-harvest physiological deterioration (PPD) causes significant losses for farmers each year. Cassava is an important staple food crop in developing countries and serves as the second highest source of calories in sub-Saharan Africa. Unfortunately, around a quarter of the annual cassava crop can be lost due to PPD in Africa [PMID 21526968]. Therefore, efforts are underway to characterize the biochemical pathways that contribute to PPD. The formation of scopolin,scopoletin, esculin, and esculetin begins in cassava plants shortly after they are cut and there is strong evidence that scopoletin contributes to the deterioration of cassava tubers. Scopoletin (7-hydroxy-6-methoxy coumarin) is a hydroxycoumarin. It is found in a number of plant species including Arabidopsis, cassava, sweet potato, sunflower, cotton and tobacco [PMID 19004461, 18547395]. Scopoletin is thought to be involved in plant defense responses. In tobacco, accumulation of scopoletin was shown to strongly correlate with tobacco mosaic virus-induced localized acquired resistance [PMID 12060240]. Scopoletin appears to have many pharmacological effects as well, such as antidepressant [PMID 20599906], anti-arthritic [PMID 21078410],and anti-gastro-esophageal inflammatory [PMID 21163341]. It may also help to ameliorate insulin resistance [PMID 20886413] treat of hypertriglyceridemia [PMID 17786283]. In addition, it was also shown to have antitermite activity [PMID 20563628]. About This Pathway Despite the importance of this pathway for plant and human health, many details on the reactions and enzymes involved in scopolin and scopoletin biosynythesis remain unclear, and may differ between different species. The first reaction, presumably catalyzed by a phenylalanine ammonia lyase in cassava, is likely found in all species. However, the downstream reactions including hydroxylations, isomerizations, etc., are generally less-well characterized and likely less conserved. For instance, genetic and biochemical evidence in Arabidopsis support the conclusion that in this species scopoletin is derived from feruloyl-CoA, not ferulate [PMID 18547395], as shown in the scopoletin biosynthesis parthway. However, experiments carried out using isotopically labeled substrates did not reveal a CoA dependence for scopolin biosynthesis in cassava as depicted in this pathway [PMID 19004461]. At least three different biosynthetic routes for scopolin have been suggested [PMID 19004461] however, isotopic feeding experiments reveal that the dominant pathway for scopolin biosynthesis proceeds through ferulate. In contrast, esculetin and esculin are primarily made via 2'4'-dihydroxycinnamate. Only a small amount of esculetin is methylated to form scopoletin in Manihot esculenta [PMID 19004461].
